DNA damage response > nucleotide excision repair (NER) > multi-functional TFIIh complex > core module
Panicum hallii, MapMan bin assignment (PLAZA 5.0)

Identifier: 14.6.3.2
Parent bin: DNA damage response > nucleotide excision repair (NER) > multi-functional TFIIh complex
Child terms with annotated genes: DNA damage response > nucleotide excision repair (NER) > multi-functional TFIIh complex > core module > subunit XPD (1); DNA damage response > nucleotide excision repair (NER) > multi-functional TFIIh complex > core module > subunit SSL1 (1); DNA damage response > nucleotide excision repair (NER) > multi-functional TFIIh complex > core module > subunit SSL2/XPB (1); DNA damage response > nucleotide excision repair (NER) > multi-functional TFIIh complex > core module > subunit TFB1 (2); DNA damage response > nucleotide excision repair (NER) > multi-functional TFIIh complex > core module > subunit TFB2 (2); DNA damage response > nucleotide excision repair (NER) > multi-functional TFIIh complex > core module > subunit TFB4 (1); DNA damage response > nucleotide excision repair (NER) > multi-functional TFIIh complex > core module > subunit TFB5 (3)

DNA damage response > nucleotide excision repair (NER) > multi-functional TFIIh complex > core module > subunit XPD (1):
- Pahal.3G115800

DNA damage response > nucleotide excision repair (NER) > multi-functional TFIIh complex > core module > subunit SSL1 (1):
- Pahal.7G214600

DNA damage response > nucleotide excision repair (NER) > multi-functional TFIIh complex > core module > subunit SSL2/XPB (1):
Pahal.5G197500

DNA damage response > nucleotide excision repair (NER) > multi-functional TFIIh complex > core module > subunit TFB1 (2):
Pahal.6G036100, Pahal.6G035700

DNA damage response > nucleotide excision repair (NER) > multi-functional TFIIh complex > core module > subunit TFB2 (2):
Pahal.4G013300, Pahal.7G340300

DNA damage response > nucleotide excision repair (NER) > multi-functional TFIIh complex > core module > subunit TFB4 (1):
- Pahal.1G021600

DNA damage response > nucleotide excision repair (NER) > multi-functional TFIIh complex > core module > subunit TFB5 (3):
Pahal.3G088800, Pahal.3G088900, Pahal.3G308200
